# Cellular respiration > pyruvate oxidation > mitochondrial pyruvate dehydrogenase complex > regulation

Organism: Lactuca sativa
Source: MapMan bin assignment (PLAZA 5.0)

Cellular respiration > pyruvate oxidation > mitochondrial pyruvate dehydrogenase complex > regulation > pyruvate dehydrogenase kinase (2):
Lsat_1_v5_gn_5_23680 Lsat_1_v5_gn_6_70560

Identifier: 2.2.1.4
Parent bin: Cellular respiration > pyruvate oxidation > mitochondrial pyruvate dehydrogenase complex
Child terms with annotated genes: Cellular respiration > pyruvate oxidation > mitochondrial pyruvate dehydrogenase complex > regulation > pyruvate dehydrogenase kinase (2)
